Organism: Solanum tuberosum
Source: MapMan bin assignment (PLAZA 5.0)

Genes assigned to this bin (11):
- LOC102591971 (sugar transporter ERD6-like 5)
- PGSC0003DMG400006285
- LOC102593859 (sugar transporter ERD6-like 6)
- LOC102581811 (sugar transporter ERD6-like 6)
- PGSC0003DMG400018246
- LOC102606346 (sugar transporter ERD6-like 7)
- PGSC0003DMG402028565
- PGSC0003DMG401028565
- LOC102593088 (sugar transporter ERD6-like 4)
- LOC102603484 (sugar transporter ERD6-like 5)
- PGSC0003DMG400015503

MapMan bin: Solute transport > carrier-mediated transport > MFS superfamily > SP family > monosaccharide transporter (ERD6)
Identifier: 24.2.2.1.5
Parent bin: Solute transport > carrier-mediated transport > MFS superfamily > SP family
